Galactose metabolism in Moraxella porci DSM 25326

Class: Carbohydrate metabolism. Proteins placed by automatic annotation (unreviewed entries).

Member: UDP-glucose 4-epimerase (EC 5.1.3.2). Genes: B0681_03280 (A0A1T0CUZ3)
  UDP-alpha-D-glucose = UDP-alpha-D-galactose [RHEA:22168]
